UDP-alpha-D-xylose biosynthesis in Kwoniella mangroviensis CBS 10435

Class: Nucleotide-sugar biosynthesis. Proteins placed by automatic annotation (unreviewed entries).

Sub-pathway: UDP-alpha-D-xylose from UDP-alpha-D-glucuronate
Step 1 of 1: UDP-glucuronate decarboxylase (EC 4.1.1.35). Genes: L486_04970 (A0A1B9IPQ4)
  UDP-alpha-D-glucuronate + H(+) = UDP-alpha-D-xylose + CO2 [RHEA:23916]
